L-valine biosynthesis in Glutamicibacter uratoxydans

Class: Amino-acid biosynthesis. Proteins placed by automatic annotation (unreviewed entries).

Sub-pathway: L-valine from pyruvate
Step 1 of 4: acetolactate synthase (EC 2.2.1.6). Genes: AUR04nite_12480 (A0A4Y4DL96), ilvH (AUR04nite_12490, A0A4Y4DM85)
  2 pyruvate + H(+) = (2S)-2-acetolactate + CO2 [RHEA:25249]
Step 2 of 4: ketol-acid reductoisomerase (NADP(+)) (EC 1.1.1.86); ketol-acid reductoisomerase [NAD(P)(+)] (EC 1.1.1.383). Genes: ilvC (AUR04nite_12500, A0A4Y4DQR1)
  (2R)-2,3-dihydroxy-3-methylbutanoate + NADP(+) = (2S)-2-acetolactate + NADPH + H(+) [RHEA:22068]
  (2R,3R)-2,3-dihydroxy-3-methylpentanoate + NADP(+) = (S)-2-ethyl-2-hydroxy-3-oxobutanoate + NADPH + H(+) [RHEA:13493]
Step 3 of 4: dihydroxy-acid dehydratase (EC 4.2.1.9). Genes: ilvD_1 (AUR04nite_12140, A0A4Y4DK58)
  (2R)-2,3-dihydroxy-3-methylbutanoate = 3-methyl-2-oxobutanoate + H2O [RHEA:24809]
  (2R,3R)-2,3-dihydroxy-3-methylpentanoate = (S)-3-methyl-2-oxopentanoate + H2O [RHEA:27694]
Step 3 of 4: dihydroxy-acid dehydratase (EC 4.2.1.9). Genes: ilvD_2 (AUR04nite_12460, A0A4Y4DPA0)
  (2R,3R)-2,3-dihydroxy-3-methylpentanoate = (S)-3-methyl-2-oxopentanoate + H2O [RHEA:27694]
  (2R)-2,3-dihydroxy-3-methylbutanoate = 3-methyl-2-oxobutanoate + H2O [RHEA:24809]
Step 4 of 4: branched-chain-amino-acid transaminase (EC 2.6.1.42). Genes: ilvE (AUR04nite_12710, A0A4Y4DK97)
  L-valine + 2-oxoglutarate = 3-methyl-2-oxobutanoate + L-glutamate [RHEA:24813]
  L-isoleucine + 2-oxoglutarate = (S)-3-methyl-2-oxopentanoate + L-glutamate [RHEA:24801]
  L-leucine + 2-oxoglutarate = 4-methyl-2-oxopentanoate + L-glutamate [RHEA:18321]
